Pathway: Carotenoid biosynthesis - Thermoactinomyces vulgaris
KEGG pathway tvu00906
Organism: Thermoactinomyces vulgaris (Prokaryotes > Bacteria > Bacilli > Thermoactinomyces)
Genes are placed on KEGG's reference pathway by orthology. The organism may not use every step.
Class: Metabolism > Metabolism of terpenoids and polyketides

Reactions
- 4,4'-Diaponeurosporen-4-al => 4,4'-Diaponeurosporenic acid. 4,4'-Diaponeurosporen-4-al + Reduced acceptor + Oxygen <=> 4,4'-Diaponeurosporenic acid + Acceptor + H2O (R09728, EC 1.2.99.-). Catalysed by diapolycopene oxygenase: AB849_000755.
- 4,4'-Diaponeurosporene => 4,4'-Diaponeurosporenic acid. 4,4'-Diaponeurosporene + 3 Reduced acceptor + 3 Oxygen <=> 4,4'-Diaponeurosporenic acid + 3 Acceptor + 4 H2O (R07654). Catalysed by diapolycopene oxygenase: AB849_000755.
- 4,4'-Diapolycopene => 4,4'-Diapolycopenedial. 4,4'-Diapolycopene + 4 Reduced acceptor + 4 Oxygen <=> 4,4'-Diapolycopenedial + 4 Acceptor + 6 H2O (R09671, EC 1.14.99.44). Catalysed by diapolycopene oxygenase: AB849_000755.
